1-deoxy-D-xylulose 5-phosphate biosynthesis in Methyloversatilis universalis FAM5

Class: Metabolic intermediate biosynthesis. Proteins placed by automatic annotation (unreviewed entries).

Sub-pathway: 1-deoxy-D-xylulose 5-phosphate from D-glyceraldehyde 3-phosphate and pyruvate
Step 1 of 1: 1-deoxy-D-xylulose-5-phosphate synthase (EC 2.2.1.7). Genes: dxs (METUNv1_02495, F5RDX8)
  D-glyceraldehyde 3-phosphate + pyruvate + H(+) = 1-deoxy-D-xylulose 5-phosphate + CO2 [RHEA:12605]
